L-isoleucine biosynthesis in Algoriphagus sanaruensis

Class: Amino-acid biosynthesis. Proteins placed by automatic annotation (unreviewed entries).

Sub-pathway: L-isoleucine from 2-oxobutanoate
Step 1 of 4: acetolactate synthase (EC 2.2.1.6). Genes: AO498_16825 (A0A142ESL0), AO498_16830 (A0A142ESL1)
  2 pyruvate + H(+) = (2S)-2-acetolactate + CO2 [RHEA:25249]
Step 3 of 4: dihydroxy-acid dehydratase (EC 4.2.1.9). Genes: ilvD (AO498_16835, A0A142ESL2)
  (2R,3R)-2,3-dihydroxy-3-methylpentanoate = (S)-3-methyl-2-oxopentanoate + H2O [RHEA:27694]
  (2R)-2,3-dihydroxy-3-methylbutanoate = 3-methyl-2-oxobutanoate + H2O [RHEA:24809]
Step 4 of 4: branched-chain-amino-acid transaminase (EC 2.6.1.42). Genes: AO498_12295 (A0A142EQ14)
  L-isoleucine + 2-oxoglutarate = (S)-3-methyl-2-oxopentanoate + L-glutamate [RHEA:24801]
  L-leucine + 2-oxoglutarate = 4-methyl-2-oxopentanoate + L-glutamate [RHEA:18321]
  L-valine + 2-oxoglutarate = 3-methyl-2-oxobutanoate + L-glutamate [RHEA:24813]

Not placed at a step:
Other members. Genes: AO498_16820 (A0A142ESK9)
